Pathway: Thiamine metabolism - Haematobacter massiliensis
KEGG pathway hml00730
Organism: Haematobacter massiliensis (Prokaryotes > Bacteria > Alphaproteobacteria > Haematobacter)
Derived from the reference map by orthology, which does not show that the pathway is active here.
Class: Metabolism > Metabolism of cofactors and vitamins

[Thiamine salvage pathway, HMP/HET => TMP (module M00899, partly present)]
1) 5-(2-Hydroxyethyl)-4-methylthiazole => 4-Methyl-5-(2-phosphooxyethyl)thiazole. Reaction R04448. No gene is listed for this step.
2) New starting compound: 4-Amino-5-hydroxymethyl-2-methylpyrimidine => 4-Amino-2-methyl-5-(phosphooxymethyl)pyrimidine. ATP + 4-Amino-5-hydroxymethyl-2-methylpyrimidine <=> ADP + 4-Amino-2-methyl-5-(phosphooxymethyl)pyrimidine (R03471, EC 2.7.1.49). Catalysed by hydroxymethylpyrimidine/phosphomethylpyrimidine kinase: thiD (HmaOT1_16750).
3) 4-Amino-2-methyl-5-(phosphooxymethyl)pyrimidine => 4-Amino-5-hydroxymethyl-2-methylpyrimidine diphosphate. ATP + 4-Amino-2-methyl-5-(phosphooxymethyl)pyrimidine <=> ADP + 4-Amino-5-hydroxymethyl-2-methylpyrimidine diphosphate (R04509, EC 2.7.4.7). Catalysed by hydroxymethylpyrimidine/phosphomethylpyrimidine kinase: thiD.
4) 4-Amino-5-hydroxymethyl-2-methylpyrimidine diphosphate + 4-Methyl-5-(2-phosphooxyethyl)thiazole => Thiamin monophosphate. 4-Amino-5-hydroxymethyl-2-methylpyrimidine diphosphate + 4-Methyl-5-(2-phosphooxyethyl)thiazole <=> Diphosphate + Thiamin monophosphate (R03223, EC 2.5.1.3). Catalysed by thiamine-phosphate pyrophosphorylase: HmaOT1_08265, HmaOT1_16730.

[Further reactions]
* 1-Deoxy-D-xylulose 5-phosphate + Iminoglycine + Thiocarboxy-[sulfur-carrier protein] => 2-[(2R,5Z)-2-Carboxy-4-methylthiazol-5(2H)-ylidene]ethyl phosphate. 1-Deoxy-D-xylulose 5-phosphate + Iminoglycine + Thiocarboxy-[sulfur-carrier protein] <=> 2-[(2R,5Z)-2-Carboxy-4-methylthiazol-5(2H)-ylidene]ethyl phosphate + Sulfur-carrier protein + 2 H2O (R10247, EC 2.8.1.10). Catalysed by thiazole synthase: HmaOT1_16735.
* 4-Amino-5-hydroxymethyl-2-methylpyrimidine diphosphate + 2-(2-Carboxy-4-methylthiazol-5-yl)ethyl phosphate => Thiamin monophosphate. 4-Amino-5-hydroxymethyl-2-methylpyrimidine diphosphate + 2-(2-Carboxy-4-methylthiazol-5-yl)ethyl phosphate <=> Thiamin monophosphate + Diphosphate + CO2 (R10712, EC 2.5.1.3). Catalysed by thiamine-phosphate pyrophosphorylase: HmaOT1_08265, HmaOT1_16730.
* Glycine => Iminoglycine. Glycine + Oxygen <=> Iminoglycine + Hydrogen peroxide (R07463, EC 1.4.3.19). Catalysed by glycine oxidase: HmaOT1_16745, HmaOT1_04460.
* Thiamine => Thiamin diphosphate. ATP + Thiamine <=> AMP + Thiamin diphosphate (R00619, EC 2.7.6.2). Catalysed by thiamine pyrophosphokinase: HmaOT1_09460.
* Thiamin diphosphate => Thiamin triphosphate. Thiamin diphosphate + ADP <=> Thiamin triphosphate + AMP (R11319, EC 2.7.4.3). Catalysed by adenylate kinase: HmaOT1_02985, HmaOT1_10675.
* Thiamine => 4-Amino-5-hydroxymethyl-2-methylpyrimidine + 5-(2-Hydroxyethyl)-4-methylthiazole. Thiamine + H2O <=> 4-Amino-5-hydroxymethyl-2-methylpyrimidine + 5-(2-Hydroxyethyl)-4-methylthiazole + H+ (R02133, EC 3.5.99.2). Catalysed by thiaminase (transcriptional activator TenA): HmaOT1_16715.
* 4-Amino-5-aminomethyl-2-methylpyrimidine => 4-Amino-5-hydroxymethyl-2-methylpyrimidine. 4-Amino-5-aminomethyl-2-methylpyrimidine + H2O <=> 4-Amino-5-hydroxymethyl-2-methylpyrimidine + Ammonia (R09993, EC 3.5.99.2). Catalysed by thiaminase (transcriptional activator TenA): HmaOT1_16715.
* D-Glyceraldehyde 3-phosphate + Pyruvate => 1-Deoxy-D-xylulose 5-phosphate. Pyruvate + D-Glyceraldehyde 3-phosphate <=> 1-Deoxy-D-xylulose 5-phosphate + CO2 (R05636, EC 2.2.1.7). Catalysed by 1-deoxy-D-xylulose-5-phosphate synthase: dxs (HmaOT1_12285).
* [Enzyme]-cysteine + L-Cysteine => [Enzyme]-S-sulfanylcysteine. [Enzyme]-cysteine + L-Cysteine <=> [Enzyme]-S-sulfanylcysteine + L-Alanine (R07460, EC 2.8.1.7). Catalysed by cysteine desulfurase: HmaOT1_08435.
